L-histidine biosynthesis in Phaeovulum vinaykumarii

Class: Amino-acid biosynthesis. Proteins placed by automatic annotation (unreviewed entries).

Sub-pathway: L-histidine from 5-phospho-alpha-D-ribose 1-diphosphate
Step 1 of 9: ATP phosphoribosyltransferase (EC 2.4.2.17). Genes: SAMN05421795_10725 (A0A1N7MEP2)
  1-(5-phospho-beta-D-ribosyl)-ATP + diphosphate = 5-phospho-alpha-D-ribose 1-diphosphate + ATP [RHEA:18473]
Step 2 of 9: phosphoribosyl-ATP diphosphatase (EC 3.6.1.31). Genes: hisE (SAMN05421795_101440, A0A1N7JYC2)
  1-(5-phospho-beta-D-ribosyl)-ATP + H2O = 1-(5-phospho-beta-D-ribosyl)-5'-AMP + diphosphate + H(+) [RHEA:22828]
Step 3 of 9: phosphoribosyl-AMP cyclohydrolase (EC 3.5.4.19); phosphoribosyl-ATP diphosphatase (EC 3.6.1.31). Genes: hisI (SAMN05421795_10334, A0A1N7LH02)
  1-(5-phospho-beta-D-ribosyl)-5'-AMP + H2O = 1-(5-phospho-beta-D-ribosyl)-5-[(5-phospho-beta-D-ribosylamino)methylideneamino]imidazole-4-carboxamide [RHEA:20049]
  1-(5-phospho-beta-D-ribosyl)-ATP + H2O = 1-(5-phospho-beta-D-ribosyl)-5'-AMP + diphosphate + H(+) [RHEA:22828]
Step 4 of 9: 1-(5-phosphoribosyl)-5-[(5-phosphoribosylamino)methylideneamino]imidazole-4-carboxamide isomerase (EC 5.3.1.16). Genes: hisA (SAMN05421795_101438, A0A1N7JY02)
  1-(5-phospho-beta-D-ribosyl)-5-[(5-phospho-beta-D-ribosylamino)methylideneamino]imidazole-4-carboxamide = 5-[(5-phospho-1-deoxy-D-ribulos-1-ylimino)methylamino]-1-(5-phospho-beta-D-ribosyl)imidazole-4-carboxamide [RHEA:15469]
Step 5 of 9: imidazole glycerol-phosphate synthase (EC 4.3.2.10). Genes: hisF (SAMN05421795_101439, A0A1N7JY16)
  5-[(5-phospho-1-deoxy-D-ribulos-1-ylimino)methylamino]-1-(5-phospho-beta-D-ribosyl)imidazole-4-carboxamide + L-glutamine = D-erythro-1-(imidazol-4-yl)glycerol 3-phosphate + 5-amino-1-(5-phospho-beta-D-ribosyl)imidazole-4-carboxamide + L-glutamate + H(+) [RHEA:24793]
Step 5 of 9: imidazole glycerol-phosphate synthase (EC 4.3.2.10); glutaminase (EC 3.5.1.2). Genes: hisH (SAMN05421795_101436, A0A1N7JYB9)
  5-[(5-phospho-1-deoxy-D-ribulos-1-ylimino)methylamino]-1-(5-phospho-beta-D-ribosyl)imidazole-4-carboxamide + L-glutamine = D-erythro-1-(imidazol-4-yl)glycerol 3-phosphate + 5-amino-1-(5-phospho-beta-D-ribosyl)imidazole-4-carboxamide + L-glutamate + H(+) [RHEA:24793]
  L-glutamine + H2O = L-glutamate + NH4(+) [RHEA:15889]
Step 6 of 9: imidazoleglycerol-phosphate dehydratase (EC 4.2.1.19). Genes: hisB (SAMN05421795_101435, A0A1N7JY13)
  D-erythro-1-(imidazol-4-yl)glycerol 3-phosphate = 3-(imidazol-4-yl)-2-oxopropyl phosphate + H2O [RHEA:11040]
Step 7 of 9: histidinol-phosphate transaminase (EC 2.6.1.9). Genes: hisC (SAMN05421795_105180, A0A1N7M4D8)
  L-histidinol phosphate + 2-oxoglutarate = 3-(imidazol-4-yl)-2-oxopropyl phosphate + L-glutamate [RHEA:23744]
Step 8 of 9: histidinol-phosphatase (EC 3.1.3.15). Genes: SAMN05421795_101454 (A0A1N7JZ24)
  L-histidinol phosphate + H2O = L-histidinol + phosphate [RHEA:14465]
Step 9 of 9: histidinol dehydrogenase (EC 1.1.1.23). Genes: hisD (SAMN05421795_107161, A0A1N7MIC5)
  L-histidinol + 2 NAD(+) + H2O = L-histidine + 2 NADH + 3 H(+) [RHEA:20641]
